EMBL GEMs Saccharophagus degradans 2 40: Glycine and Serine Metabolism
Organism: Saccharophagus degradans 2 40
7 reactions and 9 genes.
The model file names no subsystems; reactions are grouped by the subsystem or pathway that their identifiers have in BiGG, VMH, KEGG or MetaCyc, so a group may be only a fragment of its pathway.

reaction | equation | compartment | EC | gene rule | PMID
DSERDHr: D-serine dehydrogenase | NADP+ + D-Serine ⇌ 2-Aminomalonate semialdehyde + H+ + NADPH | cytosol | - | WP_011466579.1 | -
LSERDHr: L-serine dehydrogenase | NADP+ + L-Serine ⇌ 2-Aminomalonate semialdehyde + H+ + NADPH | cytosol | 1.1.1.276 | WP_011466579.1 or WP_011468919.1 | -
PGCD: Phosphoglycerate dehydrogenase | 3-Phospho-D-glycerate + NAD+ → 3-Phosphohydroxypyruvate + H+ + NADH | cytosol | 1.1.1.95 | WP_011467815.1 or WP_011469859.1 | -
PSERT: Phosphoserine transaminase | 3-Phosphohydroxypyruvate + L-Glutamate → 2-Oxoglutarate + O-Phospho-L-serine | cytosol | 2.6.1.52 | WP_011467814.1 | -
PSP_L: Phosphoserine phosphatase (L-serine) | H2O + O-Phospho-L-serine → Phosphate + L-Serine | cytosol | 3.1.3.3 | WP_011466834.1 or WP_011467557.1 or WP_011470094.1 | -
GHMT2r: Glycine hydroxymethyltransferase, reversible | L-Serine + 5,6,7,8-Tetrahydrofolate ⇌ Glycine + H2O + 5,10-Methylenetetrahydrofolate | cytosol | 2.1.2.1 | WP_011466905.1 | -
THRD: L-threonine dehydrogenase | NAD+ + L-Threonine → L-2-Amino-3-oxobutanoate + H+ + NADH | cytosol | 1.1.1.103 | - | -

Genes: WP_011466579.1, WP_011466905.1, WP_011468919.1, WP_011467815.1, WP_011469859.1, WP_011467814.1, WP_011466834.1, WP_011467557.1, WP_011470094.1